(R)-pantothenate biosynthesis in Acinetobacter vivianii

Class: Cofactor biosynthesis. Proteins placed by automatic annotation (unreviewed entries).

Sub-pathway: (R)-pantoate from 3-methyl-2-oxobutanoate
Step 1 of 2: 3-methyl-2-oxobutanoate hydroxymethyltransferase (EC 2.1.2.11). Genes: panB (F892_00093, N9Q3Y2)
  (6R)-5,10-methylene-5,6,7,8-tetrahydrofolate + 3-methyl-2-oxobutanoate + H2O = 2-dehydropantoate + (6S)-5,6,7,8-tetrahydrofolate [RHEA:11824]
Step 2 of 2: 2-dehydropantoate 2-reductase (EC 1.1.1.169). Genes: F892_01874 (N9Q6Q4)
  (R)-pantoate + NADP(+) = 2-dehydropantoate + NADPH + H(+) [RHEA:16233]

Sub-pathway: beta-alanine from L-aspartate
Step 1 of 1: aspartate 1-decarboxylase (EC 4.1.1.11). Genes: panD (F892_00859, N8UYL6)
  L-aspartate + H(+) = beta-alanine + CO2 [RHEA:19497]

Sub-pathway: (R)-pantothenate from (R)-pantoate and beta-alanine
Step 1 of 1: pantoate--beta-alanine ligase (AMP-forming) (EC 6.3.2.1). Genes: panC (F892_00092, N9QE13)
  (R)-pantoate + beta-alanine + ATP = (R)-pantothenate + AMP + diphosphate + H(+) [RHEA:10912]
